A KEGG organism pathway
Organism: Microterricola viridarii (Prokaryotes > Bacteria > Actinomycetota > Microterricola)
The steps and any description are KEGG's general ones. This genome's genes are matched to them by orthology.

[Reactions]
  Dhurrin => (S)-4-Hydroxymandelonitrile. Dhurrin + H2O <=> (S)-4-Hydroxymandelonitrile + beta-D-Glucose (R10035, EC 3.2.1.21). Catalysed by beta-glucosidase: AWU67_00240, AWU67_06590, AWU67_06785, AWU67_08005, AWU67_14405, AWU67_15345; beta-glucosidase: AWU67_00645, AWU67_02560, AWU67_13795, AWU67_16510.
  Glycine <=> L-Serine. 5,10-Methylenetetrahydrofolate + Glycine + H2O <=> Tetrahydrofolate + L-Serine (R00945, EC 2.1.2.1). Catalysed by glycine hydroxymethyltransferase: AWU67_01585.
  Prunasin => Mandelonitrile. Prunasin + H2O <=> Mandelonitrile + D-Glucose (R02558, EC 3.2.1.21). Catalysed by beta-glucosidase: AWU67_00240, AWU67_06590, AWU67_06785, AWU67_08005, AWU67_14405, AWU67_15345; beta-glucosidase: AWU67_00645, AWU67_02560, AWU67_13795, AWU67_16510.
  Amygdalin => Prunasin. Prunasin + D-Glucose <=> Amygdalin + H2O (R02985, EC 3.2.1.21). Catalysed by beta-glucosidase: AWU67_00240, AWU67_06590, AWU67_06785, AWU67_08005, AWU67_14405, AWU67_15345; beta-glucosidase: AWU67_00645, AWU67_02560, AWU67_13795, AWU67_16510.
  Lotaustralin => (2R)-2-Hydroxy-2-methylbutanenitrile. Lotaustralin + H2O <=> (2R)-2-Hydroxy-2-methylbutanenitrile + beta-D-Glucose (R10039, EC 3.2.1.21). Catalysed by beta-glucosidase: AWU67_00240, AWU67_06590, AWU67_06785, AWU67_08005, AWU67_14405, AWU67_15345; beta-glucosidase: AWU67_00645, AWU67_02560, AWU67_13795, AWU67_16510.
  Linamarin => Acetone cyanohydrin. Linamarin + H2O <=> Acetone cyanohydrin + beta-D-Glucose (R10040, EC 3.2.1.21). Catalysed by beta-glucosidase: AWU67_00240, AWU67_06590, AWU67_06785, AWU67_08005, AWU67_14405, AWU67_15345; beta-glucosidase: AWU67_00645, AWU67_02560, AWU67_13795, AWU67_16510.

This pathway is Cyanoamino acid metabolism - Microterricola viridarii.
KEGG pathway mvd00460
Class: Metabolism > Metabolism of other amino acids
